(R)-pantothenate biosynthesis in Nocardia fluminea

Class: Cofactor biosynthesis. Proteins placed by automatic annotation (unreviewed entries).

Sub-pathway: (R)-pantoate from 3-methyl-2-oxobutanoate
Step 1 of 2: 3-methyl-2-oxobutanoate hydroxymethyltransferase (EC 2.1.2.11). Genes: panB (ATK86_7445, A0A2N3V4L8)
  (6R)-5,10-methylene-5,6,7,8-tetrahydrofolate + 3-methyl-2-oxobutanoate + H2O = 2-dehydropantoate + (6S)-5,6,7,8-tetrahydrofolate [RHEA:11824]
Step 2 of 2: 2-dehydropantoate 2-reductase (EC 1.1.1.169). Genes: ATK86_6130 (A0A2N3VJ78)
  (R)-pantoate + NADP(+) = 2-dehydropantoate + NADPH + H(+) [RHEA:16233]

Sub-pathway: beta-alanine from L-aspartate
Step 1 of 1: aspartate 1-decarboxylase (EC 4.1.1.11). Genes: panD (ATK86_2610, A0A2N3V9E4)
  L-aspartate + H(+) = beta-alanine + CO2 [RHEA:19497]

Sub-pathway: (R)-pantothenate from (R)-pantoate and beta-alanine
Step 1 of 1: pantoate--beta-alanine ligase (AMP-forming) (EC 6.3.2.1). Genes: panC (ATK86_2611, A0A2N3V9F0)
  (R)-pantoate + beta-alanine + ATP = (R)-pantothenate + AMP + diphosphate + H(+) [RHEA:10912]
